EMBL GEMs Sphingobacterium wenxiniae DSM 22789: Transport, Outer Membrane
Organism: Sphingobacterium wenxiniae DSM 22789
17 reactions and 9 genes.
The model file names no subsystems; reactions are grouped by the subsystem or pathway that their identifiers have in BiGG, VMH, KEGG or MetaCyc, so a group may be only a fragment of its pathway.

1. 3OXOADPt LPAREN ex RPAREN
   3-Oxoadipate [extracellular space] <-> 3-Oxoadipate [periplasm]

2. Arsenate transporter (extracellular to periplasm)
   Arsenate [extracellular space] <-> Arsenate [periplasm]
   Genes: WP_093363812.1 or WP_093365239.1

3. Benzoate transport via diffusion (extracellular to periplasm)
   Benzoate [extracellular space] <-> Benzoate [periplasm]
   Genes: WP_093363812.1 or WP_093365239.1

4. Catechol transport via diffusion  extracellular to periplasm
   Catechol [extracellular space] <-> Catechol [periplasm]

5. CHOLS LPAREN ex RPAREN
   Choline sulfate [extracellular space] <-> Choline sulfate [periplasm]
   Genes: WP_093365760.1

6. Cromate transport via diffusion (extracellular to periplasm)
   Chromate [extracellular space] <-> Chromate [periplasm]
   Genes: WP_093363812.1 or WP_093365239.1

7. Guanine transport via diffusion (extracellular to periplasm)
   Guanine [extracellular space] <-> Guanine [periplasm]
   Genes: WP_093363812.1 or WP_093365239.1

8. Hexadecanoate transport via facilitated irreversible diffusion (extracellular to periplasm)
   Hexadecanoate (n-C16:0) [extracellular space] -> Hexadecanoate (n-C16:0) [periplasm]
   Genes: WP_093364394.1

9. 4-hydroxyphenylacetate transport via diffusion (extracellular to periplasm)
   4-Hydroxyphenylacetate [extracellular space] <-> 4-Hydroxyphenylacetate [periplasm]
   Genes: WP_093367618.1

10. KDO(2)-lipid IV A transport via vector (periplasm to extracellular)
   KDO(2)-lipid IV(A) [periplasm] -> KDO(2)-lipid IV(A) [extracellular space]

11. Oxalate:Formate antiporter (extracellular to periplasm)
   Oxalate [extracellular space] <-> Oxalate [periplasm]
   Genes: WP_093363812.1 or WP_093365239.1

12. Protoheme transport irreversible out via diffusion (periplasm to extracellular)
   Protoheme [periplasm] -> Protoheme [extracellular space]

13. Tetradecenoate transport via facilitated irreversible diffusion (extracellular to periplasm)
   Tetradecenoate (n-C14:1) [extracellular space] -> Tetradecenoate (n-C14:1) [periplasm]
   Genes: WP_093364394.1

14. Novobiocin transport via diffusion (extracellular to periplasm)
   Novobiocin [extracellular space] <-> Novobiocin [periplasm]
   Genes: none (spontaneous)

15. Novobiocin transport via TolC system
   H+ [periplasm] + Novobiocin [periplasm] -> H+ [cytosol] + Novobiocin [extracellular space]
   Genes: (WP_093365163.1 and WP_093365164.1 and WP_093365410.1) or (WP_093365164.1 and WP_093365410.1 and WP_093366852.1)

16. Rifampin transport via diffusion (extracellular to periplasm)
   Rifampin [extracellular space] <-> Rifampin [periplasm]
   Genes: none (spontaneous)

17. Rifampin transport via TolC system
   H+ [periplasm] + Rifampin [periplasm] -> H+ [cytosol] + Rifampin [extracellular space]
   Genes: (WP_093365163.1 and WP_093365164.1 and WP_093365410.1) or (WP_093365164.1 and WP_093365410.1 and WP_093366852.1)